Organism: Triticum turgidum
Source: MapMan bin assignment (PLAZA 5.0)

Genes assigned to this bin (2):
- TRITD1Bv1G219610
- TRITD1Av1G222170

MapMan bin: Cell cycle organisation > mitosis and meiosis > sister chromatid separation > cohesin regulator complex > meiotic-specific Kleisin-type component SYN1
Identifier: 13.3.4.1.4
Parent bin: Cell cycle organisation > mitosis and meiosis > sister chromatid separation > cohesin regulator complex
